Transport in unclassified Christensenellaceae-Catabacteriaceae (metagenomic species pangenome msp_1239)
Subsystem of Gut microbiome atlas model msp_1239, a genome-scale metabolic model of unclassified Christensenellaceae-Catabacteriaceae (metagenomic species pangenome msp_1239). It holds 140 reactions.
The model file names no subsystems; reactions are grouped by the subsystem or pathway that their identifiers have in BiGG, VMH, KEGG or MetaCyc, so a group may be only a fragment of its pathway.

1. t_Cl
   Cl- [boundary] <=> Cl- [cytosol]

2. t_Sulfate
   Sulfate [boundary] <=> Sulfate [cytosol]

3. t_Cu2+
   Cu2+ [boundary] <=> Cu2+ [cytosol]

4. t_Mg
   Mg [boundary] <=> Mg [cytosol]

5. t_Ca2+
   Ca2+ [boundary] <=> Ca2+ [cytosol]

6. t_NH3
   NH3 [boundary] <=> NH3 [cytosol]

7. t_H2O
   H2O [boundary] <=> H2O [cytosol]

8. t_Biomass
   Biomass [boundary] <=> Biomass [cytosol]

9. t_D-Lactate
   D-Lactate [boundary] <=> D-Lactate [cytosol]

10. t_Ethanol
   Ethanol [boundary] <=> Ethanol [cytosol]

11. t_Formate
   Formate [boundary] <=> Formate [cytosol]

12. t_H2
   H2 [boundary] <=> H2 [cytosol]

13. t_L-Lactate
   L-Lactate [boundary] <=> L-Lactate [cytosol]

14. t_Nitrite
   Nitrite [boundary] <=> Nitrite [cytosol]

15. t_Phosphate
   Phosphate [boundary] <=> Phosphate [cytosol]

16. t_Propionate
   Propionate [boundary] <=> Propionate [cytosol]

17. t_O2
   O2 [boundary] <=> O2 [cytosol]

18. t_D-Glucose
   D-Glucose [boundary] <=> D-Glucose [cytosol]

19. t_CO2
   CO2 [boundary] <=> CO2 [cytosol]

20. t_Acetate
   Acetate [boundary] <=> Acetate [cytosol]

21. t_Succinate
   Succinate [boundary] <=> Succinate [cytosol]

22. t_H2S
   H2S [boundary] <=> H2S [cytosol]

23. t_Fe2
   Fe2+ [boundary] <=> Fe2+ [cytosol]

24. t_fe3
   fe3 [boundary] <=> fe3 [cytosol]

25. t_Acetaldehyde
   Acetaldehyde [boundary] <=> Acetaldehyde [cytosol]

26. t_Adenosine
   Adenosine [boundary] <=> Adenosine [cytosol]

27. t_AMP
   AMP [boundary] <=> AMP [cytosol]

28. t_Amylotriose
   Amylotriose [boundary] <=> Amylotriose [cytosol]

29. t_Choline
   Choline [boundary] <=> Choline [cytosol]

30. t_Cytidine
   Cytidine [boundary] <=> Cytidine [cytosol]

31. t_Cytosine
   Cytosine [boundary] <=> Cytosine [cytosol]

32. t_DAlanine
   D-Alanine [boundary] <=> D-Alanine [cytosol]

33. t_Deoxyadenosine
   Deoxyadenosine [boundary] <=> Deoxyadenosine [cytosol]

34. t_Deoxycytidine
   Deoxycytidine [boundary] <=> Deoxycytidine [cytosol]

35. t_Deoxyguanosine
   Deoxyguanosine [boundary] <=> Deoxyguanosine [cytosol]

36. t_Deoxyinosine
   Deoxyinosine [boundary] <=> Deoxyinosine [cytosol]

37. t_Deoxyuridine
   Deoxyuridine [boundary] <=> Deoxyuridine [cytosol]

38. t_DRibose
   D-Ribose [boundary] <=> D-Ribose [cytosol]

39. t_Glycerol
   Glycerol [boundary] <=> Glycerol [cytosol]

40. t_GSH
   GSH [boundary] <=> GSH [cytosol]

41. t_Guanine
   Guanine [boundary] <=> Guanine [cytosol]

42. t_H2S2O3
   H2S2O3 [boundary] <=> H2S2O3 [cytosol]

43. t_Heme
   Heme [boundary] <=> Heme [cytosol]

44. t_Homocysteine
   Homocysteine [boundary] <=> Homocysteine [cytosol]

45. t_HYXN
   HYXN [boundary] <=> HYXN [cytosol]

46. t_Inosine
   Inosine [boundary] <=> Inosine [cytosol]

47. t_LACT
   LACT [boundary] <=> LACT [cytosol]

48. t_LAlanine
   L-Alanine [boundary] <=> L-Alanine [cytosol]

49. t_LArginine
   L-Arginine [boundary] <=> L-Arginine [cytosol]

50. t_LAsparagine
   L-Asparagine [boundary] <=> L-Asparagine [cytosol]

51. t_LAspartate
   L-Aspartate [boundary] <=> L-Aspartate [cytosol]

52. t_LCysteine
   L-Cysteine [boundary] <=> L-Cysteine [cytosol]

53. t_LGlutamate
   L-Glutamate [boundary] <=> L-Glutamate [cytosol]

54. t_LGlutamine
   L-Glutamine [boundary] <=> L-Glutamine [cytosol]

55. t_LHistidine
   L-Histidine [boundary] <=> L-Histidine [cytosol]

56. t_LInositol
   L-Inositol [boundary] <=> L-Inositol [cytosol]

57. t_LIsoleucine
   L-Isoleucine [boundary] <=> L-Isoleucine [cytosol]

58. t_LLeucine
   L-Leucine [boundary] <=> L-Leucine [cytosol]

59. t_LLysine
   L-Lysine [boundary] <=> L-Lysine [cytosol]

60. t_LMethionine
   L-Methionine [boundary] <=> L-Methionine [cytosol]

61. t_LPhenylalanine
   L-Phenylalanine [boundary] <=> L-Phenylalanine [cytosol]

62. t_LThreonine
   L-Threonine [boundary] <=> L-Threonine [cytosol]

63. t_LTryptophan
   L-Tryptophan [boundary] <=> L-Tryptophan [cytosol]

64. t_LTyrosine
   L-Tyrosine [boundary] <=> L-Tyrosine [cytosol]

65. t_LValine
   L-Valine [boundary] <=> L-Valine [cytosol]

66. t_Maltose
   Maltose [boundary] <=> Maltose [cytosol]

67. t_Niacin
   Niacin [boundary] <=> Niacin [cytosol]

68. t_Ornithine
   Ornithine [boundary] <=> Ornithine [cytosol]

69. t_PPi
   PPi [boundary] <=> PPi [cytosol]

70. t_Pyridoxol
   Pyridoxol [boundary] <=> Pyridoxol [cytosol]

71. t_XAN
   XAN [boundary] <=> XAN [cytosol]

72. t_5Deoxyadenosine
   5'-Deoxyadenosine [boundary] <=> 5'-Deoxyadenosine [cytosol]

73. t_Acetoacetate
   Acetoacetate [boundary] <=> Acetoacetate [cytosol]

74. t_Calomide
   Calomide [boundary] <=> Calomide [cytosol]

75. t_Cbl
   Cbl [boundary] <=> Cbl [cytosol]

76. t_Citrate
   Citrate [boundary] <=> Citrate [cytosol]

77. t_CysGly
   Cys-Gly [boundary] <=> Cys-Gly [cytosol]

78. t_Glycine
   Glycine [boundary] <=> Glycine [cytosol]

79. t_Glycolaldehyde
   Glycolaldehyde [boundary] <=> Glycolaldehyde [cytosol]

80. t_LProline
   L-Proline [boundary] <=> L-Proline [cytosol]

81. t_Maltohexaose
   Maltohexaose [boundary] <=> Maltohexaose [cytosol]

82. t_Methanol
   Methanol [boundary] <=> Methanol [cytosol]

83. t_NAcetylDglucosamine
   N-Acetyl-D-glucosamine [boundary] <=> N-Acetyl-D-glucosamine [cytosol]

84. t_Putrescine
   Putrescine [boundary] <=> Putrescine [cytosol]

85. t_Pyridoxal
   Pyridoxal [boundary] <=> Pyridoxal [cytosol]

86. t_Riboflavin
   Riboflavin [boundary] <=> Riboflavin [cytosol]

87. t_Sorbitol
   Sorbitol [boundary] <=> Sorbitol [cytosol]

88. t_Spermidine
   Spermidine [boundary] <=> Spermidine [cytosol]

89. t_Sucrose
   Sucrose [boundary] <=> Sucrose [cytosol]

90. t_Thiamin
   Thiamin [boundary] <=> Thiamin [cytosol]

91. t_Uracil
   Uracil [boundary] <=> Uracil [cytosol]

92. t_Uridine
   Uridine [boundary] <=> Uridine [cytosol]

93. t_Mn2+
   Mn2+ [boundary] <=> Mn2+ [cytosol]

94. t_Formaldehyde
   Formaldehyde [boundary] <=> Formaldehyde [cytosol]

95. t_Fumarate
   Fumarate [boundary] <=> Fumarate [cytosol]

96. t_Adenine
   Adenine [boundary] <=> Adenine [cytosol]

97. t_Nicotinamide
   Nicotinamide [boundary] <=> Nicotinamide [cytosol]

98. t_Co2+
   Co2+ [boundary] <=> Co2+ [cytosol]

99. t_D-Glutamate
   D-Glutamate [boundary] <=> D-Glutamate [cytosol]

100. t_Chorismate
   Chorismate [boundary] <=> Chorismate [cytosol]

101. t_Folate
   Folate [boundary] <=> Folate [cytosol]

102. t_Siroheme
   Siroheme [boundary] <=> Siroheme [cytosol]

103. t_Menaquinone 7
   Menaquinone 7 [boundary] <=> Menaquinone 7 [cytosol]

104. NADH dehydrogenase (menaquinone-7 & 4 protons), EC 1.6.5.3
   NADH [cytosol] + 5 H+ [cytosol] + Menaquinone 7 [cytosol] => NAD [cytosol] + mql7 [cytosol] + 4 H+ [extracellularC]

105. NADH dehydrogenase (Menaquinone 7 & 2 protons)
   NADH [cytosol] + 3 H+ [cytosol] + Menaquinone 7 [cytosol] => NAD [cytosol] + mql7 [cytosol] + 2 H+ [extracellularC]

106. t_2-Demethylmenaquinone 8
   2-Demethylmenaquinone 8 [boundary] <=> 2-Demethylmenaquinone 8 [cytosol]

107. NADH dehydrogenase (demethylmenaquinone-8 & 3 protons) (periplasm), EC 1.6.5.3
   NADH [cytosol] + 2-Demethylmenaquinone 8 [cytosol] + H+ [extracellularC] => NAD [cytosol] + 2-Demethylmenaquinol 8 [cytosol]

108. NADH dehydrogenase (demethylmenaquinone-8 & 2.8 protons), EC 1.6.5.3
   NADH [cytosol] + 3.8 H+ [cytosol] + 2-Demethylmenaquinone 8 [cytosol] => NAD [cytosol] + 2-Demethylmenaquinol 8 [cytosol] + 2.8 H+ [extracellularC]

109. t_Menaquinone 8
   Menaquinone 8 [boundary] <=> Menaquinone 8 [cytosol]

110. NADH dehydrogenase (menaquinone-8 & 3 protons) (periplasm), EC 1.6.5.3
   NADH [cytosol] + 4 H+ [cytosol] + Menaquinone 8 [cytosol] => NAD [cytosol] + Menaquinol 8 [cytosol] + 3 H+ [extracellularC]

111. NADH dehydrogenase (menaquinone-8 & 2 protons), EC 1.6.5.3
   NADH [cytosol] + 3 H+ [cytosol] + Menaquinone 8 [cytosol] => NAD [cytosol] + Menaquinol 8 [cytosol] + 2 H+ [extracellularC]

112. t_Ubiquinone-8
   Ubiquinone-8 [boundary] <=> Ubiquinone-8 [cytosol]

113. t_2-Oxobutyrate
   2-Oxobutyrate [boundary] <=> 2-Oxobutyrate [cytosol]

114. t_3MOP
   3MOP [boundary] <=> 3MOP [cytosol]

115. t_Neu5Ac
   Neu5Ac [boundary] <=> Neu5Ac [cytosol]

116. t_Glycerol-3-phosphate
   Glycerol-3-phosphate [boundary] <=> Glycerol-3-phosphate [cytosol]

117. t_H+
   H+ [boundary] <=> H+ [cytosol]

118. t_indol
   indol [boundary] <=> indol [cytosol]

119. t_Nicotinamide ribonucleotide
   Nicotinamide ribonucleotide [boundary] <=> Nicotinamide ribonucleotide [cytosol]

120. t_PAN
   PAN [boundary] <=> PAN [cytosol]

121. t_Pyridoxal phosphate
   Pyridoxal phosphate [boundary] <=> Pyridoxal phosphate [cytosol]

122. t_Zn2+
   Zn2+ [boundary] <=> Zn2+ [cytosol]

123. t_meso-2,6-Diaminopimelate
   meso-2,6-Diaminopimelate [boundary] <=> meso-2,6-Diaminopimelate [cytosol]

124. t_L-Serine
   L-Serine [boundary] <=> L-Serine [cytosol]

125. t_D-Fructose
   D-Fructose [boundary] <=> D-Fructose [cytosol]

126. t_L-Rhamnose
   L-Rhamnose [boundary] <=> L-Rhamnose [cytosol]

127. t_beta D-Galactose
   beta D-Galactose [boundary] <=> beta D-Galactose [cytosol]

128. t_Starch
   Starch [boundary] <=> Starch [cytosol]

129. t_octanoate
   octanoate [boundary] <=> octanoate [cytosol]

130. t_Melibiose
   Melibiose [boundary] <=> Melibiose [cytosol]

131. t_Amylose
   Amylose [boundary] <=> Amylose [cytosol]

132. t_Raffinose_Melitose
   Melitose [boundary] <=> Melitose [cytosol]

133. t_Isovaleric_acid
   Isovaleric acid [boundary] <=> Isovaleric acid [cytosol]

134. t_H2O2
   H2O2 [boundary] <=> H2O2 [cytosol]

135. NADH dehydrogenase (ubiquinone-8 & 3 protons) (periplasm), EC 1.6.5.3
   NADH [cytosol] + 4 H+ [cytosol] + Ubiquinone-8 [cytosol] => NAD [cytosol] + Ubiquinol-8 [cytosol] + 3 H+ [extracellularC]

136. NADH:ubiquinone oxidoreductase, EC 1.6.5.3, 1.6.99.3
   QH2 [cytosol] => Q [cytosol] + 2 H+ [extracellularC]

137. NADH dehydrogenase (ubiquinone-8 & 4 protons), EC 1.6.5.3
   NADH [cytosol] + 5 H+ [cytosol] + Ubiquinone-8 [cytosol] => NAD [cytosol] + Ubiquinol-8 [cytosol] + 4 H+ [extracellularC]

138. NADH dehydrogenase (methylmenaquinone-7 & 4 protons), EC 1.6.5.3
   NADH [cytosol] + 5 H+ [cytosol] + methylmenaquinone 7 [cytosol] => NAD [cytosol] + methymenaquinol 7 [cytosol] + 4 H+ [extracellularC]

139. NADH dehydrogenase (ubiquinone-8 & 3.5 protons), EC 1.6.5.3
   NADH [cytosol] + 4.5 H+ [cytosol] + Ubiquinone-8 [cytosol] => NAD [cytosol] + Ubiquinol-8 [cytosol] + 3.5 H+ [extracellularC]

140. t_Sulfite
   Sulfite [boundary] <=> Sulfite [cytosol]